Organism: Symmachiella macrocystis. Proteins placed by automatic annotation (unreviewed entries).

Sub-pathway: N(2)-acetyl-L-ornithine from L-glutamate
Step 1 of 4: amino-acid N-acetyltransferase (EC 2.3.1.1); glutamate N-acetyltransferase (EC 2.3.1.35). Genes: argJ (CA54_56640, A0A5C6B7I9)
  L-glutamate + acetyl-CoA = N-acetyl-L-glutamate + CoA + H(+) [RHEA:24292]
  N(2)-acetyl-L-ornithine + L-glutamate = N-acetyl-L-glutamate + L-ornithine [RHEA:15349]
Step 2 of 4: acetylglutamate kinase (EC 2.7.2.8). Genes: argB (CA54_52570, A0A5C6B6H3)
  N-acetyl-L-glutamate + ATP = N-acetyl-L-glutamyl 5-phosphate + ADP [RHEA:14629]
Step 3 of 4: N-acetyl-gamma-glutamyl-phosphate reductase (EC 1.2.1.38). Genes: argC (CA54_29100, A0A5C6BPR3)
  N-acetyl-L-glutamate 5-semialdehyde + phosphate + NADP(+) = N-acetyl-L-glutamyl 5-phosphate + NADPH + H(+) [RHEA:21588]
Step 4 of 4: acetylornithine transaminase (EC 2.6.1.11). Genes: argD (CA54_52580, A0A5C6B530)
  N(2)-acetyl-L-ornithine + 2-oxoglutarate = N-acetyl-L-glutamate 5-semialdehyde + L-glutamate [RHEA:18049]

Sub-pathway: carbamoyl phosphate from bicarbonate
Step 1 of 1: carbamoyl-phosphate synthase (glutamine-hydrolyzing) (EC 6.3.5.5). Genes: carA (CA54_31610, A0A5C6BRD4)
  hydrogencarbonate + L-glutamine + 2 ATP + H2O = carbamoyl phosphate + L-glutamate + 2 ADP + phosphate + 2 H(+) [RHEA:18633]
  L-glutamine + H2O = L-glutamate + NH4(+) [RHEA:15889]
Step 1 of 1: carbamoyl-phosphate synthase (glutamine-hydrolyzing) (EC 6.3.5.5); carbamoyl-phosphate synthase (ammonia) (EC 6.3.4.16). Genes: carB (CA54_31350, A0A5C6BS77)
  hydrogencarbonate + L-glutamine + 2 ATP + H2O = carbamoyl phosphate + L-glutamate + 2 ADP + phosphate + 2 H(+) [RHEA:18633]
  hydrogencarbonate + NH4(+) + 2 ATP = carbamoyl phosphate + 2 ADP + phosphate + 2 H(+) [RHEA:18029]

Sub-pathway: L-arginine from L-ornithine and carbamoyl phosphate
Step 2 of 3: argininosuccinate synthase (EC 6.3.4.5). Genes: argG (CA54_43630, A0A5C6BAK8)
  L-citrulline + L-aspartate + ATP = 2-(N(omega)-L-arginino)succinate + AMP + diphosphate + H(+) [RHEA:10932]
Step 3 of 3: argininosuccinate lyase (EC 4.3.2.1). Genes: argH (CA54_02880, A0A5C6BIV7)
  2-(N(omega)-L-arginino)succinate = fumarate + L-arginine [RHEA:24020]

Pathway: L-arginine biosynthesis (amino-acid biosynthesis) in Symmachiella macrocystis.
